GDP-L-fucose biosynthesis via de novo pathway in Mycobacterium seoulense

Class: Nucleotide-sugar biosynthesis. Proteins placed by automatic annotation (unreviewed entries).

Sub-pathway: GDP-L-fucose from GDP-alpha-D-mannose
Step 2 of 2: GDP-L-fucose synthase (EC 1.1.1.271). Genes: epiA (MSEO_09910, A0A7I7NXB9)
  GDP-beta-L-fucose + NADP(+) = GDP-4-dehydro-alpha-D-rhamnose + NADPH + H(+) [RHEA:18885]
